MapMan bin: External stimuli response > pathogen > effector-triggered immunity (ETI) network > RIN4-RPM1 immune signalling > RPM1-interacting factor (RIN4)
Species: Lolium perenne
Database: MapMan bin assignment (PLAZA 5.0)
Identifier: 26.9.2.2.2
Parent bin: External stimuli response > pathogen > effector-triggered immunity (ETI) network > RIN4-RPM1 immune signalling

Genes assigned to this bin (3):
- V3.Lp_chr7_0.1G3986
- V3.Lp_chr4_0G992
- V3.Lp_chr2_0G14492
